Organism: Arabidopsis thaliana Ler
Source: LerCyc enzyme list, placed on PMN pathways by enzyme name (computationally predicted pathway/genome database)

Reactions in order:
1. geranylgeranyl diphosphate + 5 3-methylbut-3-en-1-yl diphosphate => all-trans-nonaprenyl diphosphate + 5 diphosphate (EC 2.5.1.85)
   enzyme: geranylgeranyl-diphosphate all-trans-nonaprenyl diphosphate synthase, encoded by GENE-AXX17_AT1G17840, GENE-AXX17_AT2G31180, GENE-AXX17_AT1G73160

Genes (3): GENE-AXX17_AT1G17840, GENE-AXX17_AT2G31180, GENE-AXX17_AT1G73160

Pathway name: nonaprenyl diphosphate biosynthesis II

Identifier: PWY-6520
Synonyms: solanesyl diphosphate biosynthesis; solanesyl pyrophosphate biosynthesis
Pathway class: Polyprenyl Biosynthesis
Linked pathways: (2E,6E)-farnesyl diphosphate -> trans, trans-farnesyl diphosphate biosynthesis
Evidence in the reference record: computational

Summary (from the reference record of this pathway):
Isoprenoids are among the most diverse and widely distributed natural compounds. They include both essential products (sterols, quinones, prenylated proteins, chlorophylls) and secondary metabolites (plant terpenoids and hormones) [PMID 15024605]. In this pathway all-trans-geranyl-geranyl diphosphate and multiple units of isopentenyl diphosphate (IPP) undergo a series of polymerizations to form a polyisoprenoid chain of nine units, known as all-trans-nonaprenyl diphosphate or solanesyl diphosphate. In most organisms, the enzyme that adds the isoprenyl units to form all-trans-nonaprenyl diphosphate prefers geranyl diphosphate, as described in nonaprenyl diphosphate biosynthesis I. However, the enzymes found in Arabidopsis thaliana were shown to prefer all-trans-geranyl-geranyl diphosphate [PMID 12437513]. Additional isoprenoid units are added to a maximal length that is determined by the specific synthase. Most organisms generate polyprenyl chains of predominantly one length. Once completed, the polyprenyl chain is incorporated into other molecules, such as quinones. However, the enzyme that attaches the polyprenyl chain to the quinone precursor molecule does not have a preference towards a particular length. Thus, the length of the polyprenyl chain in the mature quinone molecule is determined by the predominant polyprenyl diphosphate synthase enzyme of the organism. Quinones with nine isoprenyl units in the side chains are very common. They are the predominant form of plastoquinones, found in green plants and cyanobacteria, and are the major quinones in some large Gram-negative and Gram-positive genera, including the Pseudomonads and the Streptococci. Nine-isoprenyl quinones are also found in many animals, including the rat. Arabidopsis thaliana col possesses two alleles of solanesyl diphosphate synthases - SPS2 supplies the precursor of the plastoquinone side-chain, while SPS1 contributes to the biosynthesis of the ubiquinone side-chain [PMID 15784989]. A third view of the pathway (PWY-5805-ARA) shows FPP as the starting compound and explicitly depicts the intermediate compounds.
